A KEGG organism pathway
Organism: Mycoavidus sp. B2-EB (Prokaryotes > Bacteria > Betaproteobacteria > Mycoavidus)
Projected from a reference pathway through KEGG orthologs, so not all of it need apply to this organism.

Reactions:
- L-Selenocystathionine => Selenohomocysteine. L-Selenocystathionine + H2O <=> Selenohomocysteine + Ammonia + Pyruvate (R04941, EC 4.4.1.13). Catalysed by cysteine-S-conjugate beta-lyase: MPB2EB_1096.
- Selenohomocysteine => L-Selenomethionine. Selenohomocysteine + 5-Methyltetrahydropteroyltri-L-glutamate <=> L-Selenomethionine + Tetrahydropteroyltri-L-glutamate (R09365, EC 2.1.1.13, 2.1.1.14). Catalysed by 5-methyltetrahydrofolate--homocysteine methyltransferase: metH2 (MPB2EB_1588), metH1 (MPB2EB_1589); 5-methyltetrahydropteroyltriglutamate--homocysteine methyltransferase: metE (MPB2EB_0638).
- L-Selenomethionine => Selenomethionyl-tRNA(Met). ATP + L-Selenomethionine + tRNA(Met) <=> AMP + Diphosphate + Selenomethionyl-tRNA(Met) (R04773, EC 6.1.1.10). Catalysed by methionyl-tRNA synthetase: metG (MPB2EB_0768).
- Selenite => Hydrogen selenide. Hydrogen selenide + 3 NADP+ + 3 H2O <=> Selenite + 3 NADPH + 5 H+ (R03596, EC 1.8.1.9). Catalysed by thioredoxin reductase (NADPH): trxB (MPB2EB_1132).
- Methylselenic acid => Methaneselenol. 2 NADPH + 2 H+ + Methylselenic acid <=> 2 NADP+ + 2 H2O + Methaneselenol (R09372, EC 1.8.1.9). Catalysed by thioredoxin reductase (NADPH): trxB.

Name of this pathway: Selenocompound metabolism - Mycoavidus sp. B2-EB
KEGG pathway myco00450
Class: Metabolism > Metabolism of other amino acids
